Clusters of the STRING functional association network
Organism: Citrobacter koseri ATCC BAA-895
Each line gives the genes, then the name.

osmF, CKO_RS02895, CKO_RS02900, CKO_RS02905, osmY, osmX, osmW, osmV, CKO_RS10955, betI, betB, betA, CKO_RS12450, CKO_RS12460, CKO_RS12465, CKO_RS12470, CKO_04026, proV, proW, proX, CKO_RS17230, CKO_RS17235, ygaH, mprA, emrA, emrB -> Mixed, incl. Amino-acid betaine transport, and ABC-type glycine betaine transport system, substrate-binding domain
CKO_RS10955, betI, betB, betA, CKO_04026, proV, proW, proX, CKO_RS17230, CKO_RS17235, ygaH, mprA, emrA, emrB -> Mixed, incl. Choline metabolic process, and Valine transport
CKO_RS10955, betI, betB, betA, CKO_04026, proV, proW, proX -> Mixed, incl. Choline metabolic process, and Carnitine transmembrane transporter activity
CKO_RS17230, CKO_RS17235, ygaH, mprA, emrA, emrB -> Mixed, incl. Valine transport, and Drug resistance transporter EmrB-like
osmF, CKO_RS02895, CKO_RS02900, CKO_RS02905, osmY, osmX, osmW, osmV, CKO_RS12450, CKO_RS12460, CKO_RS12465, CKO_RS12470 -> Mixed, incl. Glycine betaine transport, and ABC-type glycine betaine transport system, substrate-binding domain
osmF, osmY, osmX, osmW, osmV -> ABC-type glycine betaine transport system, substrate-binding domain, and Glycine betaine transport ATP-binding subunit
ypfH, ypdB, ypdA, mlrA, CKO_RS02920, btsR, CKO_RS02930, CKO_02284, fsa, tssD, CKO_RS09685, glmS-2, glmL, glmE, CKO_RS10235, CKO_RS10240, CKO_RS10245, CKO_02538, dpiA, dpiB, citC, citD, CKO_RS10780, citF, citX, citG, citT, rnk, rihC, CKO_RS14365, CKO_RS14370, CKO_03360, CKO_RS14380, CKO_RS14385, CKO_03552, CKO_RS15195, CKO_03554, CKO_03632, CKO_03634, yjfY, yjfP, bsmA, yjfN, CKO_RS16025, dcuR, CKO_03756, kdgT-2, CKO_RS16520, CKO_RS16525, CKO_RS16530, CKO_03868, CKO_RS16995, CKO_03977, CKO_RS23130, CKO_RS22780, CKO_RS18560, CKO_04349, CKO_RS21285 -> Mixed, incl. Phosphorelay signal transduction system, and Glutamate catabolic process
ypfH, ypdB, ypdA, mlrA, CKO_RS02920, btsR, CKO_RS02930, CKO_02284, fsa, tssD, CKO_RS09685, glmS-2, glmL, glmE, CKO_RS10235, CKO_RS10240, CKO_RS10245, CKO_02538, dpiA, dpiB, citC, citD, CKO_RS10780, citF, citX, citG, citT, rnk, rihC, CKO_RS14365, CKO_RS14370, CKO_03360, CKO_RS14380, CKO_RS14385, CKO_03632, CKO_03634, yjfY, yjfP, bsmA, yjfN, CKO_RS16025, dcuR, CKO_RS16520, CKO_RS16525, CKO_RS16530, CKO_03868, CKO_RS16995, CKO_03977, CKO_RS23130, CKO_RS22780, CKO_RS18560, CKO_04349, CKO_RS21285 -> Mixed, incl. Phosphorelay signal transduction system, and Glutamate catabolic process
ypfH, ypdB, ypdA, mlrA, CKO_RS02920, btsR, CKO_RS02930, glmS-2, glmL, glmE, CKO_RS10235, CKO_RS10240, CKO_RS10245, CKO_02538, dpiA, dpiB, citC, citD, CKO_RS10780, citF, citX, citG, citT, rnk, rihC, CKO_RS14365, CKO_RS14370, CKO_03360, CKO_RS14380, CKO_RS14385, CKO_03632, CKO_03634, yjfY, yjfP, bsmA, yjfN, CKO_RS16025, dcuR, CKO_RS21285 -> Mixed, incl. Phosphorelay signal transduction system, and Glutamate catabolic process
ypdB, ypdA, mlrA, CKO_RS02920, btsR, CKO_RS02930, glmS-2, glmL, glmE, CKO_RS10235, CKO_RS10240, CKO_RS10245, CKO_02538, dpiA, dpiB, citC, citD, CKO_RS10780, citF, citX, citG, citT, rnk, rihC, CKO_RS14365, CKO_RS14370, CKO_03360, CKO_RS14380, CKO_RS14385, CKO_RS16025, dcuR, CKO_RS21285 -> Mixed, incl. Phosphorelay signal transduction system, and Glutamate catabolic process
ypdB, ypdA, mlrA, CKO_RS02920, btsR, CKO_RS02930, dpiA, dpiB, rihC, CKO_RS14365, CKO_RS14370, CKO_03360, CKO_RS14380, CKO_RS14385, CKO_RS16025, dcuR, CKO_RS21285 -> Mixed, incl. Single cache domain 3, and Signal transduction response regulator, citrate/malate metabolism
dpiA, dpiB, CKO_RS14380, CKO_RS14385, CKO_RS16025, dcuR -> Single cache domain 3, and Signal transduction response regulator, citrate/malate metabolism
ypdB, ypdA, mlrA, CKO_RS02920, btsR, CKO_RS02930, CKO_RS21285 -> Mixed, incl. Histidine kinase, and LytTR DNA-binding domain
glmS-2, glmL, glmE, CKO_RS10235, CKO_RS10240, CKO_RS10245, CKO_02538, citC, citD, CKO_RS10780, citF, citX, citG, citT, rnk -> Mixed, incl. Glutamate catabolic process, and acetyl-CoA metabolic process
citC, citD, CKO_RS10780, citF, citX, citG -> Mixed, incl. Citrate (pro-3S)-lyase activity, and Citrate metabolic process
glmS-2, glmE, CKO_RS10235, CKO_RS10240, CKO_RS10245 -> Glutamate catabolic process, and Terpene catabolic process
ypfH, CKO_03632, CKO_03634, yjfY, yjfP, bsmA, yjfN -> Mixed, incl. Dodecin-like, and Peptidase S9, prolyl oligopeptidase, catalytic domain
era, recO, pdxJ, tadA, phoH, CKO_02496, CKO_02500, CKO_RS10595, ybeY, corC, lnt -> Mixed, incl. PhoH-like protein, and Ribosome biogenesis
CKO_02284, fsa, tssD, CKO_RS09685, CKO_RS16520, CKO_RS16525, CKO_RS16530, CKO_03868, CKO_RS16995, CKO_03977, CKO_RS23130, CKO_RS22780, CKO_RS18560, CKO_04349 -> Mixed, incl. Protein of unknown function DUF2931, and Domain of unknown function DUF2235
CKO_02284, fsa, tssD, CKO_RS09685, CKO_RS16995, CKO_03977 -> Mixed, incl. Fructose metabolic process, and Domain of unknown function DUF2235
tadA, phoH, CKO_RS10595, ybeY, corC, lnt -> Mixed, incl. PhoH-like protein, and GTP metabolic process
CKO_03552, CKO_RS15195, CKO_03554, CKO_03756, kdgT-2 -> Mixed, incl. 2-keto-3-deoxygluconate permease, and YhcH/YjgK/YiaL
cysZ, CKO_RS01710, CKO_RS03130, CKO_00720, CKO_00770, CKO_RS03340, CKO_00772, mntP, CKO_01157, CKO_01162, yoaE, dtpA, rlmF, CKO_02317, proY, brnQ, CKO_02770, srkA, cycA, CKO_04261, trhA, rlmG, CKO_RS19135, CKO_RS19140, CKO_RS19145, sstT -> Mixed, incl. Integral membrane protein TerC, and Amino acid permease/ SLC12A domain
CKO_00770, CKO_RS03340, CKO_00772, dtpA, rlmF, CKO_02317, proY, brnQ, CKO_02770, cycA, rlmG, CKO_RS19135, CKO_RS19140, CKO_RS19145, sstT -> Mixed, incl. Amino acid permease/ SLC12A domain, and Amino-acid transport
dtpA, proY, brnQ, CKO_02770, cycA -> Amino acid permease, conserved site, and Peptide transport
rlmG, CKO_RS19135, CKO_RS19140, CKO_RS19145, sstT -> Mixed, incl. Threonine transport, and Ribosomal protein L11 methyltransferase (PrmA)
cysZ, CKO_RS01710, CKO_RS03130, CKO_00720, mntP, CKO_01157, CKO_01162, yoaE, srkA, CKO_04261, trhA -> Mixed, incl. Integral membrane protein TerC, and Sulfate transport
cysZ, CKO_RS01710, srkA, CKO_04261, trhA -> Mixed, incl. Sulfate transport, and Serine/threonine-protein kinase
CKO_RS01265, CKO_RS01270, ypfJ, rcnB, CKO_RS03060, trhP, yedA, CKO_RS04285, CKO_RS04290, yodD, dsrB, CKO_RS05180, CKO_RS23255, CKO_RS06300, CKO_RS06305, CKO_RS06310, CKO_01474, CKO_RS22315, CKO_RS06315, CKO_RS06320, CKO_RS07335, ydiK, CKO_RS08770, CKO_RS08775, CKO_RS08780, CKO_02072, CKO_RS09615, bssR, CKO_02275, CKO_RS13125, CKO_RS13130, fpr, vapC, CKO_RS13335, CKO_03123, CKO_RS14860, CKO_RS15130, CKO_RS17075, CKO_RS17080, ubiT, ubiU, CKO_RS19420, CKO_04555, mtgA, elbB, CKO_04615, CKO_04616, CKO_04617, CKO_04618, CKO_04619, CKO_04621, CKO_RS19700, CKO_RS20405, CKO_RS20410, CKO_RS20770, CKO_RS21085, CKO_04947, nadS -> Mostly uncharacterized, incl. Toxin-antitoxin complex, and Peptidase U32
CKO_RS01265, CKO_RS01270, CKO_RS03060, trhP, yodD, dsrB, CKO_RS06300, CKO_RS06305, CKO_RS06310, CKO_01474, CKO_RS22315, CKO_RS06315, CKO_RS06320, CKO_RS08770, CKO_RS08775, CKO_RS08780, CKO_02072, CKO_RS13125, CKO_RS13130, fpr, vapC, CKO_RS13335, CKO_03123, CKO_RS14860, CKO_RS17075, CKO_RS17080, ubiT, ubiU, CKO_RS19420, CKO_04555, mtgA, elbB, CKO_04615, CKO_04616, CKO_04617, CKO_04618, CKO_04619, CKO_04621, CKO_RS19700, CKO_RS20405, CKO_RS20410, CKO_RS20770, CKO_RS21085, CKO_04947, nadS -> Mixed, incl. Toxin-antitoxin complex, and Peptidase U32
CKO_RS01265, CKO_RS01270, CKO_RS03060, yodD, dsrB, CKO_RS08770, CKO_RS08775, CKO_RS08780, CKO_02072, CKO_RS13125, CKO_RS13130, fpr, vapC, CKO_RS13335, CKO_03123, CKO_RS14860, CKO_RS17075, CKO_RS17080, CKO_04619, CKO_04621, CKO_RS19700, CKO_RS20405, CKO_RS20410, CKO_RS20770, CKO_RS21085, CKO_04947, nadS -> Mixed, incl. Toxin-antitoxin complex, and Fido domain
CKO_RS01265, CKO_RS01270, CKO_RS03060, CKO_RS08770, CKO_RS08775, CKO_RS08780, CKO_02072, CKO_RS13125, CKO_RS13130, fpr, vapC, CKO_RS13335, CKO_03123, CKO_RS17075, CKO_RS17080, CKO_RS21085, nadS -> Mixed, incl. Toxin-antitoxin complex, and Double-strand break repair
CKO_RS01265, CKO_RS01270, CKO_RS03060, CKO_RS08770, CKO_RS08775, CKO_RS08780, CKO_02072, CKO_RS13125, CKO_RS13130, fpr, CKO_RS21085, nadS -> Mixed, incl. Toxin-antitoxin complex, and 4Fe-4S binding domain
CKO_RS01265, CKO_RS03060, CKO_RS13125, CKO_RS13130, fpr, CKO_RS21085, nadS -> Toxin-antitoxin complex, and Oxidoreductase activity, acting on iron-sulfur proteins as donors
yodD, dsrB, CKO_RS20405, CKO_RS20410, CKO_RS20770 -> Mixed, incl. Fido domain, and Cellular response to acidic pH
trhP, CKO_RS06300, CKO_RS06305, CKO_RS06310, CKO_01474, CKO_RS22315, CKO_RS06315, CKO_RS06320, ubiT, ubiU, CKO_RS19420, CKO_04555, mtgA, elbB, CKO_04615, CKO_04616, CKO_04617, CKO_04618 -> Mixed, incl. Peptidase U32, and Regulation of growth
trhP, CKO_RS06300, CKO_RS06305, CKO_RS06310, CKO_01474, CKO_RS22315, CKO_RS06315, CKO_RS06320, ubiT, ubiU, CKO_RS19420, CKO_04555 -> Mixed, incl. Peptidase U32, and Regulation of growth
CKO_RS06310, CKO_01474, CKO_RS22315, CKO_RS06315, CKO_RS06320 -> Regulation of growth, and Peptidase U32
trhP, ubiT, ubiU, CKO_RS19420, CKO_04555 -> Peptidase U32, and SCP2 sterol-binding domain
mtgA, elbB, CKO_04615, CKO_04616, CKO_04617, CKO_04618 -> Mixed, incl. Transglycosylase, and Regulation of lipid metabolic process
